Organism: Solanum tuberosum
Source: MapMan bin assignment (PLAZA 5.0)

Genes assigned to this bin (4):
- LOC102585342 (eukaryotic translation initiation factor 2 subunit gamma-like)
- LOC102588992 (eukaryotic translation initiation factor 2 subunit gamma-like)
- PGSC0003DMG400008801
- LOC102578436 (eukaryotic translation initiation factor 2 subunit gamma-like)

MapMan bin: Protein biosynthesis > translation initiation > Pre-Initiation Complex (PIC) module > eIF2 Met-tRNA binding factor activity > eIF2 Met-tRNA binding factor complex > component eIF2-gamma
Identifier: 17.4.1.2.1.3
Parent bin: Protein biosynthesis > translation initiation > Pre-Initiation Complex (PIC) module > eIF2 Met-tRNA binding factor activity > eIF2 Met-tRNA binding factor complex
